7,8-dihydroneopterin triphosphate biosynthesis in Aestuariispira insulae

Class: Cofactor biosynthesis. Proteins placed by automatic annotation (unreviewed entries).

Sub-pathway: 7,8-dihydroneopterin triphosphate from GTP
Step 1 of 1: GTP cyclohydrolase I (EC 3.5.4.16). Genes: folE (DFP90_11076, A0A3D9H9K4), folE (DFP90_106203, A0A3D9HIG9)
  GTP + H2O = 7,8-dihydroneopterin 3'-triphosphate + formate + H(+) [RHEA:17473]
